Butanoate metabolism in Cetobacterium somerae ATCC BAA 47401
Subsystem of AGORA2 Cetobacterium somerae ATCC BAA 47401, a genome-scale metabolic model of Cetobacterium somerae ATCC BAA 47401, version 2.01. It holds 8 reactions and 5 genes.

1. acyl-CoA dehydrogenase (butanoyl-CoA) (ACOAD1i)
   crotonoyl-CoA(4-) + proton + Nicotinamide adenine dinucleotide - reduced => Butanoyl-CoA + Nicotinamide adenine dinucleotide  (cytosol)
   Genes: g.209858.CDS.2166

2. butyrate---acetoacetate CoA-transferase (BCOAACT), EC 2.8.3.9
   Acetoacetate + Butanoyl-CoA <=> Acetoacetyl-CoA + Butyrate  (cytosol)
   Genes: g.209858.CDS.2147 or g.209858.CDS.2659

3. Acetyl-CoA:acetoacetyl-CoA transferase, reversible (ACACCTr), EC 2.8.3.8
   Acetoacetyl-CoA + Acetate <=> Acetoacetate + Acetyl-CoA  (cytosol)
   Genes: g.209858.CDS.1111 and unknown gene

4. acetoacetyl-CoA reductase reversible (PHPB2i)
   Acetoacetyl-CoA + proton + Nicotinamide adenine dinucleotide phosphate - reduced => (S)-3-hydroxybutanoyl-CoA(4-) + Nicotinamide adenine dinucleotide phosphate  (cytosol)
   Genes: g.209858.CDS.2289 or g.209858.CDS.2289

5. (S)-3-Hydroxybutanoyl-coa[c] 3-epimerase (3HBCOAE), EC 5.1.2.3
   (S)-3-hydroxybutanoyl-CoA(4-) <=> (R)-3-hydroxybutanoyl-CoA(4-)  (cytosol)

6. Butyryl-CoA:acetate CoA-transferase (BTCOAACCOAT), EC 2.8.3.8
   Acetate + Butanoyl-CoA => Acetyl-CoA + Butyrate  (cytosol)

7. Conversion of crotonoyl-CoA to butyryl-CoA by Bcd-Etf complex (BTCOADH)
   crotonoyl-CoA(4-) + Oxidized ferredoxin + 2 proton + 2 Nicotinamide adenine dinucleotide - reduced <=> Butanoyl-CoA + Reduced ferredoxin + 2 Nicotinamide adenine dinucleotide  (cytosol)

8. Ferredoxin:NAD oxidoreductase, generating a proton motive force, periplasmatic (FDNADOX_Hpp)
   Reduced ferredoxin [cytosol] + Nicotinamide adenine dinucleotide [cytosol] <=> Oxidized ferredoxin [cytosol] + proton [periplasm] + Nicotinamide adenine dinucleotide - reduced [cytosol]